Target: A6J802
Organism: Rattus norvegicus (translated from human by orthology)
Evidence: text mining, prediction, high-throughput screens or automatic expansion of pathway diagrams; not curated as such by hand
Identifier: A6J802

Text-mined or predicted regulation:
Fos (Protein c-Fos) represses transcription of A6J802 [GEREDB; PMID 19001741]
Ppara (Peroxisome proliferator-activated receptor alpha) represses transcription of A6J802 [GEREDB; PMID 19576184]
Transcription factors without a cited paper, each regulates transcription of A6J802: A0A8I5ZMQ8, Gata3 [PAZAR, DoRothEA confidence D]; Ep300, Tcf12 [ENCODE-distal]; Ets1 [ARACNe-GTEx, RegNetwork, TRED, DoRothEA confidence D]; Gata2 [ENCODE-proximal, PAZAR, DoRothEA confidence D]; Jun [ENCODE-proximal]; Pou2f1 [RegNetwork, TRED, DoRothEA confidence D]